MapMan bin: Amino acid metabolism > degradation
Species: Ananas comosus
Database: MapMan bin assignment (PLAZA 5.0)
Identifier: 4.2
Parent bin: Amino acid metabolism
Child terms with annotated genes: Amino acid metabolism > degradation > arginine (5); Amino acid metabolism > degradation > gamma-aminobutyrate (GABA) (4); Amino acid metabolism > degradation > proline (1); Amino acid metabolism > degradation > lysine (4); Amino acid metabolism > degradation > threonine (2); Amino acid metabolism > degradation > cysteine (4); Amino acid metabolism > degradation > branched-chain amino acid (16); Amino acid metabolism > degradation > aromatic amino acid (14); Amino acid metabolism > degradation > methionine (1)

Amino acid metabolism > degradation > arginine (5):
- Aco008350
- Aco006618
- Aco006225
- LOC109707909 (arginase 1, mitochondrial)
- Aco003496

Amino acid metabolism > degradation > gamma-aminobutyrate (GABA) (4):
LOC109722606 Aco006586 Aco007465 LOC109723212

Amino acid metabolism > degradation > proline (1):
LOC109707212

Amino acid metabolism > degradation > lysine (4):
LOC109716090 LOC109712668 Aco018996 Aco019394

Amino acid metabolism > degradation > threonine (2):
Aco018440, Aco022855

Amino acid metabolism > degradation > cysteine (4):
- Aco006229
- Aco008399
- Aco022108
- LOC109713209 (thiosulfate/3-mercaptopyruvate sulfurtransferase 2-like)

Amino acid metabolism > degradation > branched-chain amino acid (16):
- Aco012065
- LOC109720508 (hydroxymethylglutaryl-CoA lyase, mitochondrial)
- LOC109714574 (3-hydroxyisobutyryl-CoA hydrolase 1-like)
- LOC109719557 (hydroxymethylglutaryl-CoA lyase, mitochondrial-like)
- Aco008784
- Aco000242
- LOC109714423 (electron transfer flavoprotein-ubiquinone oxidoreductase, mitochondrial)
- Aco000653
- Aco008417
- LOC109707576 (branched-chain-amino-acid aminotransferase 3, chloroplastic-like)
- Aco011033
- LOC109713954 (branched-chain-amino-acid aminotransferase 5, chloroplastic-like)
- LOC109713756 (probable enoyl-CoA hydratase 2, mitochondrial)
- Aco010433
- Aco017439
- LOC109720973 (branched-chain-amino-acid aminotransferase 3, chloroplastic-like)

Amino acid metabolism > degradation > aromatic amino acid (14):
LOC109703593, Aco020093, Aco028885, Aco008912, Aco024153, Aco018800, Aco015620, Aco008013, Aco009792, Aco024386, LOC109715707, Aco024140, Aco014897, LOC109718566

Amino acid metabolism > degradation > methionine (1):
Aco007558
